Organism: Corynebacterium ureicelerivorans. Proteins placed by automatic annotation (unreviewed entries).

Sub-pathway: pimeloyl-CoA from pimelate
Step 1 of 1: 6-carboxyhexanoate--CoA ligase (EC 6.2.1.14). Genes: bioW (CUREI_07155, A0A077HQX7)
  heptanedioate + ATP + CoA = 6-carboxyhexanoyl-CoA + AMP + diphosphate [RHEA:14781]

Pathway: pimeloyl-CoA biosynthesis (metabolic intermediate metabolism) in Corynebacterium ureicelerivorans.
